Organism: Chryseobacterium hagamense. Proteins placed by automatic annotation (unreviewed entries).

Member: phenylacetate--CoA ligase (EC 6.2.1.30). Genes: CHA01nite_09110 (A0A511YIZ4)
  2-phenylacetate + ATP + CoA = phenylacetyl-CoA + AMP + diphosphate [RHEA:20956]

Pathway: phenylacetate degradation (aromatic compound metabolism) in Chryseobacterium hagamense.
